Non-homologous end-joining - Austwickia sp. Fred_18-Q3-R57-64_BATAC.85v2
KEGG pathway aus03450
Organism: Austwickia sp. Fred_18-Q3-R57-64_BATAC.85v2 (Prokaryotes > Bacteria > Actinomycetota > Austwickia)
The steps and any description are KEGG's general ones. This genome's genes are matched to them by orthology.
Class: Genetic Information Processing > Replication and repair

Genes:
IPK37_03150: Ku protein [K10979]
IPK37_03155: DNA ligase [K01971; EC 6.5.1.1]
ligD (IPK37_03160): non-homologous end-joining DNA ligase [K01971; EC 6.5.1.1]
ligD (IPK37_06345): non-homologous end-joining DNA ligase [K01971; EC 6.5.1.1]
